Phosphatidylinositol phosphate biosynthesis in Mycobacteroides stephanolepidis

Class: Phospholipid metabolism. Proteins placed by automatic annotation (unreviewed entries).

Member. Genes: MSTE_02859 (A0A1Z4EYZ1)
  a CDP-1,2-diacyl-sn-glycerol + 1D-myo-inositol 3-phosphate = a 1,2-diacyl-sn-glycero-3-phospho-(1D-myo-inositol-3-phosphate) + CMP + H(+) [RHEA:60504]
  1,2-di-(9Z-octadecenoyl)-sn-glycero-3-cytidine-5'-diphosphate + 1D-myo-inositol 3-phosphate = 1,2-di-(9Z-octadecenoyl)-sn-glycero-3-phospho-(1D-myo-inositol-3-phosphate) + CMP + H(+) [RHEA:61216]
